# beta-Alanine metabolism - Bradyrhizobium icense
KEGG pathway bic00410
Organism: Bradyrhizobium icense (Prokaryotes > Bacteria > Alphaproteobacteria > Bradyrhizobium)
The steps and any description are KEGG's general ones. This genome's genes are matched to them by orthology.
Class: Metabolism > Metabolism of other amino acids

## Reactions
Propenoyl-CoA <=> 3-Hydroxypropionyl-CoA. 3-Hydroxypropionyl-CoA <=> Propenoyl-CoA + H2O (R03045, EC 4.2.1.17). Catalysed by enoyl-CoA hydratase: LMTR13_11180; 3-hydroxyacyl-CoA dehydrogenase / enoyl-CoA hydratase / 3-hydroxybutyryl-CoA epimerase: LMTR13_31910, LMTR13_36075.
3-Oxopropanoate => Acetyl-CoA. 3-Oxopropanoate + CoA + NAD+ <=> Acetyl-CoA + CO2 + NADH + H+ (R00705, EC 1.2.1.18, 1.2.1.27). Catalysed by malonate-semialdehyde dehydrogenase (acetylating) / methylmalonate-semialdehyde dehydrogenase: LMTR13_23330.
3-Oxopropanoate => Acetyl-CoA. 3-Oxopropanoate + CoA + NADP+ <=> Acetyl-CoA + CO2 + NADPH + H+ (R00706, EC 1.2.1.18). Catalysed by malonate-semialdehyde dehydrogenase (acetylating) / methylmalonate-semialdehyde dehydrogenase: LMTR13_23330.
3-Oxopropanoate <=> beta-Alanine. L-Alanine + 3-Oxopropanoate <=> Pyruvate + beta-Alanine (R00907, EC 2.6.1.18). Catalysed by beta-alanine--pyruvate transaminase: LMTR13_06060, LMTR13_33175.
beta-Alanine => Pantothenate. ATP + (R)-Pantoate + beta-Alanine <=> AMP + Diphosphate + Pantothenate (R02473, EC 6.3.2.1). Catalysed by pantoate--beta-alanine ligase: LMTR13_17710.
L-Aspartate => beta-Alanine. L-Aspartate <=> beta-Alanine + CO2 (R00489, EC 4.1.1.11). Catalysed by aspartate 1-decarboxylase: LMTR13_27350.
Malonyl-CoA => Acetyl-CoA. Malonyl-CoA <=> Acetyl-CoA + CO2 (R00233, EC 4.1.1.9). Catalysed by malonyl-CoA decarboxylase: LMTR13_06775.
3-Ureidopropionate <=> beta-Alanine. 3-Ureidopropionate + H2O <=> beta-Alanine + CO2 + Ammonia (R00905, EC 3.5.1.6). Catalysed by beta-ureidopropionase / N-carbamoyl-L-amino-acid hydrolase: LMTR13_21160, LMTR13_28715.
3-Aminopropanal => beta-Alanine. 3-Aminopropanal + NAD+ + H2O <=> beta-Alanine + NADH + H+ (R00904, EC 1.2.1.3). Catalysed by aldehyde dehydrogenase (NAD+): LMTR13_14030, LMTR13_29060, LMTR13_33760.
4-Aminobutyraldehyde => 4-Aminobutanoate. 4-Aminobutyraldehyde + NAD+ + H2O <=> 4-Aminobutanoate + NADH + H+ (R02549, EC 1.2.1.3). Catalysed by aldehyde dehydrogenase (NAD+): LMTR13_14030, LMTR13_29060, LMTR13_33760.
1,3-Diaminopropane => 3-Aminopropanal. 1,3-Diaminopropane + Oxygen + H2O <=> 3-Aminopropanal + Ammonia + Hydrogen peroxide (R03139, EC 1.4.3.21). Catalysed by primary-amine oxidase: tynA (LMTR13_34190).
